# Benzoate degradation - Nakamurella sp. PAMC28650
KEGG pathway naka00362
Organism: Nakamurella sp. PAMC28650 (Prokaryotes > Bacteria > Actinomycetota > Nakamurella)
Derived from the reference map by orthology, which does not show that the pathway is active here.
Class: Metabolism > Xenobiotics biodegradation and metabolism

## Reactions
  2-Oxo-2,3-dihydrofuran-5-acetate => 3-Oxoadipate. 2-Oxo-2,3-dihydrofuran-5-acetate + H2O <=> 3-Oxoadipate (R02991, EC 3.1.1.24). Catalysed by 3-oxoadipate enol-lactonase: pcaD (H7F38_21065).
  2-Hydroxymuconate <=> gamma-Oxalocrotonate (R03966, EC 5.3.2.6). Catalysed by 4-oxalocrotonate tautomerase: H7F38_14915.
  Benzene-1,2,4-triol => 3-Hydroxy-cis,cis-muconate. Benzene-1,2,4-triol + Oxygen <=> 3-Hydroxy-cis,cis-muconate (R04061, EC 1.13.11.37). Catalysed by hydroxyquinol 1,2-dioxygenase: H7F38_04270.
  3-Oxoadipyl-CoA => Succinyl-CoA + Acetyl-CoA. Succinyl-CoA + Acetyl-CoA <=> CoA + 3-Oxoadipyl-CoA (R00829, EC 2.3.1.16). Catalysed by acetyl-CoA acyltransferase: H7F38_01025, H7F38_13225.
  3,4-Dihydroxybenzoate => 3-Carboxy-cis,cis-muconate. 3,4-Dihydroxybenzoate + Oxygen <=> 3-Carboxy-cis,cis-muconate (R01631, EC 1.13.11.3). Catalysed by protocatechuate 3,4-dioxygenase, alpha subunit: pcaG (H7F38_21075); protocatechuate 3,4-dioxygenase, beta subunit: pcaH (H7F38_21080).
  3-Carboxy-cis,cis-muconate => 2-Carboxy-2,5-dihydro-5-oxofuran-2-acetate. 2-Carboxy-2,5-dihydro-5-oxofuran-2-acetate <=> 3-Carboxy-cis,cis-muconate (R03307, EC 5.5.1.2). Catalysed by 3-carboxy-cis,cis-muconate cycloisomerase: H7F38_21070.
  2-Carboxy-2,5-dihydro-5-oxofuran-2-acetate <=> 2-Oxo-2,3-dihydrofuran-5-acetate. 2-Carboxy-2,5-dihydro-5-oxofuran-2-acetate <=> 2-Oxo-2,3-dihydrofuran-5-acetate + CO2 (R03470, EC 4.1.1.44). Catalysed by 4-carboxymuconolactone decarboxylase: H7F38_21060.
  3,4-Dihydroxybenzoate => 4-Carboxy-2-hydroxymuconate semialdehyde. 3,4-Dihydroxybenzoate + Oxygen <=> 4-Carboxy-2-hydroxymuconate semialdehyde (R01632, EC 1.13.11.8). Catalysed by protocatechuate 4,5-dioxygenase, alpha chain: H7F38_22080; protocatechuate 4,5-dioxygenase, beta chain: H7F38_22085.
  Parapyruvate => Pyruvate. Parapyruvate <=> 2 Pyruvate (R00008, EC 4.1.3.17). Catalysed by 4-hydroxy-4-methyl-2-oxoglutarate aldolase: H7F38_22065.
  4-Hydroxybenzoate <=> 3,4-Dihydroxybenzoate. 4-Hydroxybenzoate + Oxygen + NADPH + H+ <=> 3,4-Dihydroxybenzoate + NADP+ + H2O (R01298, EC 1.14.13.2). Catalysed by p-hydroxybenzoate 3-monooxygenase: H7F38_21095.
  3-Oxopimeloyl-CoA => Glutaryl-CoA. 3-Oxopimeloyl-CoA + CoA <=> Glutaryl-CoA + Acetyl-CoA (R05586, EC 2.3.1.16). Catalysed by acetyl-CoA acyltransferase: H7F38_01025, H7F38_13225.
  Glutaryl-CoA => Crotonoyl-CoA. Glutaryl-CoA + Electron-transferring flavoprotein <=> Crotonoyl-CoA + Reduced electron-transferring flavoprotein + CO2 (R02488, EC 1.3.8.6). Catalysed by glutaryl-CoA dehydrogenase: H7F38_06170, H7F38_22275.
  (S)-3-Hydroxybutanoyl-CoA => Acetoacetyl-CoA. (S)-3-Hydroxybutanoyl-CoA + NADP+ <=> Acetoacetyl-CoA + NADPH + H+ (R01976, EC 1.1.1.157). Catalysed by 3-hydroxybutyryl-CoA dehydrogenase: H7F38_23715.
  Acetoacetyl-CoA => Acetyl-CoA. 2 Acetyl-CoA <=> CoA + Acetoacetyl-CoA (R00238, EC 2.3.1.16, 2.3.1.9). Catalysed by acetyl-CoA C-acetyltransferase: H7F38_12950, H7F38_14530, H7F38_15575, H7F38_15840, H7F38_24175; acetyl-CoA acyltransferase: H7F38_01025, H7F38_13225.
  (1E)-4-Oxobut-1-ene-1,2,4-tricarboxylate => 4-Carboxy-4-hydroxy-2-oxoadipate. 4-Carboxy-4-hydroxy-2-oxoadipate <=> (1E)-4-Oxobut-1-ene-1,2,4-tricarboxylate + H2O (R04478, EC 4.2.1.83). Catalysed by 4-oxalomesaconate hydratase: H7F38_22060.
  4-Carboxy-4-hydroxy-2-oxoadipate <=> Oxaloacetate + Pyruvate (R00350, EC 4.1.3.17). Catalysed by 4-hydroxy-4-methyl-2-oxoglutarate aldolase: H7F38_22065.
